A KEGG organism pathway
Organism: Neobacillus niacini (Prokaryotes > Bacteria > Bacilli > Neobacillus)
Derived from the reference map by orthology, which does not show that the pathway is active here.
Only part of this genome's gene assignments is listed here.

[Reaction sequence 1 (genes listed for only part of it)]
Step 1: Glycine + Lipoylprotein => [Protein]-S8-aminomethyldihydrolipoyllysine + CO2. Reaction R03425.
Step 2: [Protein]-S8-aminomethyldihydrolipoyllysine + Tetrahydrofolate <=> Dihydrolipoylprotein + 5,10-Methylenetetrahydrofolate + Ammonia (R04125, EC 2.1.2.10). Catalysed by glycine cleavage system T protein (aminomethyltransferase): gcvT (ACN6MT_13065).
Step 3: Dihydrolipoylprotein <=> Lipoylprotein. Dihydrolipoylprotein + NAD+ <=> Lipoylprotein + NADH + H+ (R03815, EC 1.8.1.4). Catalysed by dihydrolipoyl dehydrogenase: lpdA (ACN6MT_00365), lpdA (ACN6MT_13435), lpdA (ACN6MT_17360), lpdA (ACN6MT_19240), lpdA (ACN6MT_25650).
Step 4: From the substrate of step 2: Glycine + Tetrahydrofolate => Ammonia + 5,10-Methylenetetrahydrofolate. Glycine + Tetrahydrofolate + NAD+ <=> 5,10-Methylenetetrahydrofolate + Ammonia + CO2 + NADH + H+ (R01221, EC 1.4.1.27). Catalysed by dihydrolipoyl dehydrogenase: lpdA; glycine cleavage system T protein (aminomethyltransferase): gcvT; glycine cleavage system H protein: gcvH (ACN6MT_09885).

[Reaction sequence 2 (genes listed for only part of it)]
Step 1: Octanoyl-[acp] => [Lipoyl-carrier protein E2]-N6-octanoyl-L-lysine. Reaction R12427.
Step 2: [Lipoyl-carrier protein E2]-N6-octanoyl-L-lysine => Enzyme N6-(dihydrolipoyl)lysine. [Lipoyl-carrier protein E2]-N6-octanoyl-L-lysine + [Fe-S] cluster scaffold protein carrying a [4Fe-4S]2+ cluster + 2 S-Adenosyl-L-methionine + 2 Reduced [2Fe-2S] ferredoxin + 8 H+ <=> Enzyme N6-(dihydrolipoyl)lysine + [Fe-S] cluster scaffold protein + 2 Hydrogen sulfide + 4 Fe2+ + 2 L-Methionine + 2 5'-Deoxyadenosine + 2 Oxidized [2Fe-2S] ferredoxin (R12423, EC 2.8.1.8). Catalysed by lipoyl synthase: lipA (ACN6MT_09990).
Step 3: From the substrate of step 1: Octanoyl-[acp] => [Glycine cleavage system H]-N6-octanoyl-L-lysine. Reaction R12428.
Step 4: [Glycine cleavage system H]-N6-octanoyl-L-lysine => Dihydrolipoylprotein. [Glycine cleavage system H]-N6-octanoyl-L-lysine + [Fe-S] cluster scaffold protein carrying a [4Fe-4S]2+ cluster + 2 S-Adenosyl-L-methionine + 2 Reduced [2Fe-2S] ferredoxin + 8 H+ <=> Dihydrolipoylprotein + [Fe-S] cluster scaffold protein + 2 Hydrogen sulfide + 4 Fe2+ + 2 L-Methionine + 2 5'-Deoxyadenosine + 2 Oxidized [2Fe-2S] ferredoxin (R12424, EC 2.8.1.8). Catalysed by lipoyl synthase: lipA.

[Further reactions]
- Pyruvate + Thiamin diphosphate => 2-(alpha-Hydroxyethyl)thiamine diphosphate. Pyruvate + Thiamin diphosphate <=> 2-(alpha-Hydroxyethyl)thiamine diphosphate + CO2 (R00014, EC 1.2.4.1). Catalysed by pyruvate dehydrogenase E1 component subunit alpha: pdhA (ACN6MT_25665).
- 2-(alpha-Hydroxyethyl)thiamine diphosphate + Enzyme N6-(lipoyl)lysine <=> [Dihydrolipoyllysine-residue acetyltransferase] S-acetyldihydrolipoyllysine + Thiamin diphosphate (R03270, EC 1.2.4.1). Catalysed by pyruvate dehydrogenase E1 component subunit alpha: pdhA.
- Enzyme N6-(dihydrolipoyl)lysine <=> Enzyme N6-(lipoyl)lysine. Enzyme N6-(dihydrolipoyl)lysine + NAD+ <=> Enzyme N6-(lipoyl)lysine + NADH + H+ (R07618, EC 1.8.1.4). Catalysed by dihydrolipoyl dehydrogenase: lpdA.

The pathway described above: Lipoic acid metabolism - Neobacillus niacini
KEGG pathway nna00785
Class: Metabolism > Metabolism of cofactors and vitamins

[Modules complete in this genome]
- Lipoic acid biosynthesis, animals and bacteria, octanoyl-ACP => dihydrolipoyl-H => dihydrolipoyl-E2 (M00883)
